Organism: Phanerochaete carnosa HHB-10118-sp. Proteins placed by automatic annotation (unreviewed entries).

Other members. Genes: PHACADRAFT_249956 (K5WJ89)

Pathway: FMN biosynthesis (cofactor biosynthesis) in Phanerochaete carnosa HHB-10118-sp.
